# Glutathione metabolism - Bartonella grahamii
KEGG pathway bgr00480
Organism: Bartonella grahamii (Prokaryotes > Bacteria > Alphaproteobacteria > Bartonella)
Genes are placed on KEGG's reference pathway by orthology. The organism may not use every step.
Class: Metabolism > Metabolism of other amino acids

## Glutathione biosynthesis, glutamate => glutathione (module M00118, complete in this genome)
1) L-Glutamate => gamma-L-Glutamyl-L-cysteine. ATP + L-Glutamate + L-Cysteine <=> ADP + Orthophosphate + gamma-L-Glutamyl-L-cysteine (R00894, EC 6.3.2.2). Catalysed by glutamate---cysteine ligase: gshA (Bgr_04280).
2) gamma-L-Glutamyl-L-cysteine => Glutathione. ATP + gamma-L-Glutamyl-L-cysteine + Glycine <=> ADP + Orthophosphate + Glutathione (R00497, EC 6.3.2.3). Catalysed by glutathione synthase: gshB (Bgr_02500).

## Further reactions
  NADPH + Glutathione disulfide => NADP+ + Glutathione. 2 Glutathione + NADP+ <=> Glutathione disulfide + NADPH + H+ (R00115, EC 1.8.1.7). Catalysed by glutathione reductase (NADPH): gor (Bgr_07280).
  Cys-Gly => Glycine + L-Cysteine. Cys-Gly + H2O <=> L-Cysteine + Glycine (R00899, EC 3.4.11.1, 3.4.11.2). Catalysed by leucyl aminopeptidase: pepA (Bgr_02140); aminopeptidase N: pepN (Bgr_05650).
  RX + Glutathione => R-S-Glutathione. RX + Glutathione <=> Halide + R-S-Glutathione (R03522, EC 2.5.1.18). Catalysed by glutathione S-transferase: Bgr_09360.
  R-S-Cysteinylglycine => S-Substituted L-cysteine + Glycine. R-S-Cysteinylglycine + H2O <=> S-Substituted L-cysteine + Glycine (R04951, EC 3.4.11.1, 3.4.11.2). Catalysed by leucyl aminopeptidase: pepA; aminopeptidase N: pepN.
  NADP+ => NADPH. Isocitrate + NADP+ <=> 2-Oxoglutarate + CO2 + NADPH + H+ (R00267, EC 1.1.1.42). Catalysed by isocitrate dehydrogenase: icdA (Bgr_12280).
  NADP+ => NADPH. beta-D-Glucose 6-phosphate + NADP+ <=> D-Glucono-1,5-lactone 6-phosphate + NADPH + H+ (R02736, EC 1.1.1.363, 1.1.1.49). Catalysed by glucose-6-phosphate 1-dehydrogenase: zwf (Bgr_04210).
  L-Ornithine => Putrescine. L-Ornithine <=> Putrescine + CO2 (R00670, EC 4.1.1.17). Catalysed by ornithine decarboxylase: Bgr_15560.

## Modules complete in this genome
  Glutathione biosynthesis, glutamate => glutathione (M00118)
